Glycerophospholipid metabolism in Bacillus velezensis L H15 (part 1 of 2)
Subsystem of AGORA2 Bacillus velezensis L H15, a genome-scale metabolic model of Bacillus velezensis L H15, version 2.01. It holds 179 reactions and 35 genes.

reaction | equation | compartment | EC | gene rule | PMID
AIHDUDPMG: anteisoheptadecanoyl-UDP-glucosyltransferase (monoglucosyl) | 1,2-Dianteisoheptadecanoyl-sn-glycerol + UDPglucose <=> H+ + Monoglucosyl-1,2 dianteisoheptadecanoylglycerol + UDP | cytosol | - | Bacillus_velezensis_L_H15__.RAST.CDS.2092 | -
AIHDUPDG: anteisoheptadecanoyl-UDP-glucosyltransferase (diglucosyl) | Monoglucosyl-1,2 dianteisoheptadecanoylglycerol + UDPglucose <=> Diglucosyl-1,2 dianteisoheptadecanoylglycerol + H+ + UDP | cytosol | - | Bacillus_velezensis_L_H15__.RAST.CDS.2092 | -
AIHPDCOATA: 14-methyl-hexa-decanoyl-ACP[acyl-carrier-protein] transferase | 14-methyl-hexa-decanoyl-ACP + CoA <=> acyl carrier protein + fa12coa,Anteiso-C17:0 CoA Anteisoheptadecanoyl-CoA | cytosol | 2.3.1.180 | Bacillus_velezensis_L_H15__.RAST.CDS.1756 or Bacillus_velezensis_L_H15__.RAST.CDS.2302 or Bacillus_velezensis_L_H15__.RAST.CDS.1886 or Bacillus_velezensis_L_H15__.RAST.CDS.1757 or Bacillus_velezensis_L_H15__.RAST.CDS.1428 or Bacillus_velezensis_L_H15__.RAST.CDS.1575 or Bacillus_velezensis_L_H15__.RAST.CDS.1432 or Bacillus_velezensis_L_H15__.RAST.CDS.1758 or Bacillus_velezensis_L_H15__.RAST.CDS.2291 | -
2MBCOATA: 2-methylbutanoyl-CoA[acyl-carrier-protein] transferase | 2-methylbutanoyl-CoA(4-) + acyl carrier protein <=> 2-methylbutanoyl-ACP,2-methylbutyryl-ACP + CoA | cytosol | 2.3.1.180 | Bacillus_velezensis_L_H15__.RAST.CDS.1575 or Bacillus_velezensis_L_H15__.RAST.CDS.2302 or Bacillus_velezensis_L_H15__.RAST.CDS.1756 or Bacillus_velezensis_L_H15__.RAST.CDS.1886 or Bacillus_velezensis_L_H15__.RAST.CDS.1757 or Bacillus_velezensis_L_H15__.RAST.CDS.1428 or Bacillus_velezensis_L_H15__.RAST.CDS.2291 or Bacillus_velezensis_L_H15__.RAST.CDS.1432 or Bacillus_velezensis_L_H15__.RAST.CDS.1758 | -
AIPDCOATA: 12-methyl-tetra-decanoyl-ACP[acyl-carrier-protein] transferase | 12-methyl-tetra-decanoyl-ACP + CoA <=> acyl carrier protein + fa4coa,Anteiso-C15:0 CoA Anteisopentadecanoyl-CoA | cytosol | 2.3.1.180 | Bacillus_velezensis_L_H15__.RAST.CDS.2302 or Bacillus_velezensis_L_H15__.RAST.CDS.1756 or Bacillus_velezensis_L_H15__.RAST.CDS.1428 or Bacillus_velezensis_L_H15__.RAST.CDS.1757 or Bacillus_velezensis_L_H15__.RAST.CDS.1886 or Bacillus_velezensis_L_H15__.RAST.CDS.1575 or Bacillus_velezensis_L_H15__.RAST.CDS.1758 or Bacillus_velezensis_L_H15__.RAST.CDS.1432 or Bacillus_velezensis_L_H15__.RAST.CDS.2291 | -
IBCOATA: 2-methylpropionyl-CoA[acyl-carrier-protein] transferase | acyl carrier protein + isobutyryl-CoA(4-) <=> 2-methylpropionyl-ACP,isobutyryl-ACP + CoA | cytosol | 2.3.1.180 | Bacillus_velezensis_L_H15__.RAST.CDS.1575 or Bacillus_velezensis_L_H15__.RAST.CDS.1428 or Bacillus_velezensis_L_H15__.RAST.CDS.1757 or Bacillus_velezensis_L_H15__.RAST.CDS.1886 or Bacillus_velezensis_L_H15__.RAST.CDS.2302 or Bacillus_velezensis_L_H15__.RAST.CDS.1756 or Bacillus_velezensis_L_H15__.RAST.CDS.2291 or Bacillus_velezensis_L_H15__.RAST.CDS.1758 or Bacillus_velezensis_L_H15__.RAST.CDS.1432 | -
IHDCOATA: 14-methyl-pentadecanoyl-ACP[acyl-carrier-protein] transferase | 14-methyl-pentadecanoyl-ACP + CoA <=> acyl carrier protein + fa6coa,Iso-C16:0 CoA Isohexadecanoyl-CoA | cytosol | 2.3.1.180 | Bacillus_velezensis_L_H15__.RAST.CDS.1758 or Bacillus_velezensis_L_H15__.RAST.CDS.1432 or Bacillus_velezensis_L_H15__.RAST.CDS.2291 or Bacillus_velezensis_L_H15__.RAST.CDS.1757 or Bacillus_velezensis_L_H15__.RAST.CDS.1428 or Bacillus_velezensis_L_H15__.RAST.CDS.1886 or Bacillus_velezensis_L_H15__.RAST.CDS.2302 or Bacillus_velezensis_L_H15__.RAST.CDS.1756 or Bacillus_velezensis_L_H15__.RAST.CDS.1575 | -
IHPDCOATA: 15-methyl-hexa-decanoyl-ACP[acyl-carrier-protein] transferase | 15-methyl-hexa-decanoyl-ACP + CoA <=> acyl carrier protein + fa11coa, Iso-C17:0 CoA Isoheptadecanoyl-CoA | cytosol | 2.3.1.180 | Bacillus_velezensis_L_H15__.RAST.CDS.1432 or Bacillus_velezensis_L_H15__.RAST.CDS.1758 or Bacillus_velezensis_L_H15__.RAST.CDS.2291 or Bacillus_velezensis_L_H15__.RAST.CDS.1756 or Bacillus_velezensis_L_H15__.RAST.CDS.2302 or Bacillus_velezensis_L_H15__.RAST.CDS.1886 or Bacillus_velezensis_L_H15__.RAST.CDS.1428 or Bacillus_velezensis_L_H15__.RAST.CDS.1757 or Bacillus_velezensis_L_H15__.RAST.CDS.1575 | -
IPDCOATA: 13-methyl-tetra-decanoyl-ACP[acyl-carrier-protein] transferase | 13-methyl-tetra-decanoyl-ACP + CoA <=> acyl carrier protein + fa3coa,Iso-C15:0 CoA Isopentadecanoyl-CoA | cytosol | 2.3.1.180 | Bacillus_velezensis_L_H15__.RAST.CDS.2291 or Bacillus_velezensis_L_H15__.RAST.CDS.1758 or Bacillus_velezensis_L_H15__.RAST.CDS.1432 or Bacillus_velezensis_L_H15__.RAST.CDS.1575 or Bacillus_velezensis_L_H15__.RAST.CDS.1757 or Bacillus_velezensis_L_H15__.RAST.CDS.1428 or Bacillus_velezensis_L_H15__.RAST.CDS.1886 or Bacillus_velezensis_L_H15__.RAST.CDS.1756 or Bacillus_velezensis_L_H15__.RAST.CDS.2302 | -
ITDCOATA: 12-methyl-tridecanoyl-ACP[acyl-carrier-protein] transferase | 12-methyl-tridecanoyl-ACP + CoA <=> acyl carrier protein + fa1coa,Iso-C14:0 CoA Isotetradecanoyl-CoA | cytosol | 2.3.1.180 | Bacillus_velezensis_L_H15__.RAST.CDS.1575 or Bacillus_velezensis_L_H15__.RAST.CDS.1428 or Bacillus_velezensis_L_H15__.RAST.CDS.1757 or Bacillus_velezensis_L_H15__.RAST.CDS.1886 or Bacillus_velezensis_L_H15__.RAST.CDS.2302 or Bacillus_velezensis_L_H15__.RAST.CDS.1756 or Bacillus_velezensis_L_H15__.RAST.CDS.2291 or Bacillus_velezensis_L_H15__.RAST.CDS.1758 or Bacillus_velezensis_L_H15__.RAST.CDS.1432 | -
IVCOATA: 3-methylbutanoyl-CoA[acyl-carrier-protein] transferase | acyl carrier protein + Isovaleryl-CoA <=> 3-methylbutanoyl-ACP,isovaleryl-ACP + CoA | cytosol | 2.3.1.180 | Bacillus_velezensis_L_H15__.RAST.CDS.1432 or Bacillus_velezensis_L_H15__.RAST.CDS.1758 or Bacillus_velezensis_L_H15__.RAST.CDS.2291 or Bacillus_velezensis_L_H15__.RAST.CDS.1886 or Bacillus_velezensis_L_H15__.RAST.CDS.1428 or Bacillus_velezensis_L_H15__.RAST.CDS.1757 or Bacillus_velezensis_L_H15__.RAST.CDS.2302 or Bacillus_velezensis_L_H15__.RAST.CDS.1756 or Bacillus_velezensis_L_H15__.RAST.CDS.1575 | -
PMTCOATA: hexadecanoyl-ACP[acyl-carrier-protein] transferase | CoA + Palmitoyl-ACP (n-C16:0ACP) <=> acyl carrier protein + Palmitoyl-CoA (n-C16:0CoA) | cytosol | 2.3.1.180 | Bacillus_velezensis_L_H15__.RAST.CDS.2291 or Bacillus_velezensis_L_H15__.RAST.CDS.1758 or Bacillus_velezensis_L_H15__.RAST.CDS.1432 or Bacillus_velezensis_L_H15__.RAST.CDS.1575 or Bacillus_velezensis_L_H15__.RAST.CDS.1428 or Bacillus_velezensis_L_H15__.RAST.CDS.1757 or Bacillus_velezensis_L_H15__.RAST.CDS.1886 or Bacillus_velezensis_L_H15__.RAST.CDS.2302 or Bacillus_velezensis_L_H15__.RAST.CDS.1756 | -
STCOATA: stearyl-ACP[acyl-carrier-protein] transferase | CoA + Octadecanoyl-ACP (n-C18:0ACP) <=> acyl carrier protein + Stearoyl-CoA (n-C18:0CoA) | cytosol | 2.3.1.180 | Bacillus_velezensis_L_H15__.RAST.CDS.2291 or Bacillus_velezensis_L_H15__.RAST.CDS.1758 or Bacillus_velezensis_L_H15__.RAST.CDS.1432 or Bacillus_velezensis_L_H15__.RAST.CDS.1575 or Bacillus_velezensis_L_H15__.RAST.CDS.2302 or Bacillus_velezensis_L_H15__.RAST.CDS.1756 or Bacillus_velezensis_L_H15__.RAST.CDS.1757 or Bacillus_velezensis_L_H15__.RAST.CDS.1428 or Bacillus_velezensis_L_H15__.RAST.CDS.1886 | -
TDCOATA: tetradecanoyl-ACP[acyl-carrier-protein] transferase | CoA + Myristoyl-ACP (n-C14:0ACP) <=> acyl carrier protein + Tetradecanoyl-CoA (n-C14:0CoA) | cytosol | 2.3.1.180 | Bacillus_velezensis_L_H15__.RAST.CDS.1575 or Bacillus_velezensis_L_H15__.RAST.CDS.2302 or Bacillus_velezensis_L_H15__.RAST.CDS.1756 or Bacillus_velezensis_L_H15__.RAST.CDS.1428 or Bacillus_velezensis_L_H15__.RAST.CDS.1757 or Bacillus_velezensis_L_H15__.RAST.CDS.1886 or Bacillus_velezensis_L_H15__.RAST.CDS.2291 or Bacillus_velezensis_L_H15__.RAST.CDS.1758 or Bacillus_velezensis_L_H15__.RAST.CDS.1432 | -
ACOAAGPAT140: myristoyl-1-acylglycerol-3-phosphate O-acyltransferase | 1-tetradecanoyl-sn-glycerol 3-phosphate + Tetradecanoyl-CoA (n-C14:0CoA) => CoA + 1,2-ditetradecanoyl-sn-glycerol 3-phosphate | cytosol | 2.3.1.51 | Bacillus_velezensis_L_H15__.RAST.CDS.905 | -
DASYN140: CDP-diacylglycerol synthetase (n-C14:0) | CTP + H+ + 1,2-ditetradecanoyl-sn-glycerol 3-phosphate => CDP-1,2-ditetradecanoylglycerol + Diphosphate | cytosol | 2.7.7.41 | Bacillus_velezensis_L_H15__.RAST.CDS.1640 | -
PGSA140: Phosphatidylglycerol synthase (n-C14:0) | CDP-1,2-ditetradecanoylglycerol + Glycerol 3-phosphate => CMP + H+ + Phosphatidylglycerophosphate (ditetradecanoyl, n-C14:0) | cytosol | 2.7.8.5 | Bacillus_velezensis_L_H15__.RAST.CDS.1678 | -
PSSA140: Phosphatidylserine syntase (n-C14:0) | CDP-1,2-ditetradecanoylglycerol + L-serine => CMP + H+ + phosphatidylserine (ditetradecanoyl, n-C14:0) | cytosol | 2.7.8.8 | Bacillus_velezensis_L_H15__.RAST.CDS.215 | -
PSD140: Phosphatidylserine decarboxylase (n-C14:0) | H+ + phosphatidylserine (ditetradecanoyl, n-C14:0) => CO2 + phosphatidylethanolamine (ditetradecanoyl, n-C14:0) | cytosol | 4.1.1.65 | Bacillus_velezensis_L_H15__.RAST.CDS.217 | -
ACOAAGPAT180: stearoyl-1-acylglycerol-3-phosphate O-acyltransferase | 1-octadecanoyl-sn-glycerol 3-phosphate + Stearoyl-CoA (n-C18:0CoA) => CoA + 1,2-dioctadecanoyl-sn-glycerol 3-phosphate | cytosol | 2.3.1.51 | Bacillus_velezensis_L_H15__.RAST.CDS.905 | -
DASYN180: CDP-diacylglycerol synthetase (n-C18:0) | CTP + H+ + 1,2-dioctadecanoyl-sn-glycerol 3-phosphate => CDP-1,2-dioctadecanoylglycerol + Diphosphate | cytosol | 2.7.7.41 | Bacillus_velezensis_L_H15__.RAST.CDS.1640 | -
PGSA180: Phosphatidylglycerol synthase (n-C18:0) | CDP-1,2-dioctadecanoylglycerol + Glycerol 3-phosphate => CMP + H+ + Phosphatidylglycerophosphate (dioctadecanoyl, n-C18:0) | cytosol | 2.7.8.5 | Bacillus_velezensis_L_H15__.RAST.CDS.1678 | -
PGPP180: phosphatidylglycerol phosphate phosphatase (n-C18:0) | H2O + Phosphatidylglycerophosphate (dioctadecanoyl, n-C18:0) => Phosphatidylglycerol (dioctadecanoyl, n-C18:0) + phosphate | cytosol | 3.1.3.27 | - | -
CLPNS180: stearoyl-cardiolipin synthase | 2 Phosphatidylglycerol (dioctadecanoyl, n-C18:0) <=> cardiolipin (tetraoctadecanoyl, n-C18:0) + Glycerol | cytosol | 2.7.8.- | Bacillus_velezensis_L_H15__.RAST.CDS.3491 or Bacillus_velezensis_L_H15__.RAST.CDS.3555 or Bacillus_velezensis_L_H15__.RAST.CDS.3559 | -
CLPNS140: myristoyl-cardiolipin synthase | 2 Phosphatidylglycerol (ditetradecanoyl, n-C14:0) <=> cardiolipin (tetratetradecanoyl, n-C14:0) + Glycerol | cytosol | 2.7.8.- | Bacillus_velezensis_L_H15__.RAST.CDS.3559 or Bacillus_velezensis_L_H15__.RAST.CDS.3491 or Bacillus_velezensis_L_H15__.RAST.CDS.3555 | -
CLPNS160: palmitoyl-cardiolipin synthase | 2 Phosphatidylglycerol (dihexadecanoyl, n-C16:0) <=> cardiolipin (tetrahexadecanoyl, n-C16:0) + Glycerol | cytosol | 2.7.8.- | Bacillus_velezensis_L_H15__.RAST.CDS.3555 or Bacillus_velezensis_L_H15__.RAST.CDS.3491 or Bacillus_velezensis_L_H15__.RAST.CDS.3559 | -
CLPNSAI15: anteisopentadecanoyl-cardiolipin synthase | 2 Phosphatidylglycerol (12-methyl-tetradecanoyl, anteiso-C15) <=> cardiolipin (12-methyl-tetradecanoyl, anteiso-C15) + Glycerol | cytosol | 2.7.8.- | Bacillus_velezensis_L_H15__.RAST.CDS.3491 or Bacillus_velezensis_L_H15__.RAST.CDS.3555 or Bacillus_velezensis_L_H15__.RAST.CDS.3559 | -
CLPNSAI17: anteisoheptadecanoyl-cardiolipin synthase | 2 Phosphatidylglycerol (14-methyl-hexadecanoyl, anteiso-C17) <=> cardiolipin (14-methyl-hexadecanoyl, anteiso-C17) + Glycerol | cytosol | 2.7.8.- | Bacillus_velezensis_L_H15__.RAST.CDS.3555 or Bacillus_velezensis_L_H15__.RAST.CDS.3491 or Bacillus_velezensis_L_H15__.RAST.CDS.3559 | -
CLPNSI14: isotetradecanoyl-cardiolipin synthase | 2 Phosphatidylglycerol (12-methyltridecanoyl, iso-C14) <=> cardiolipin (12-methyl-tridecanoyl, iso-C14) + Glycerol | cytosol | 2.7.8.- | Bacillus_velezensis_L_H15__.RAST.CDS.3559 or Bacillus_velezensis_L_H15__.RAST.CDS.3491 or Bacillus_velezensis_L_H15__.RAST.CDS.3555 | -
CLPNSI15: isopentadecanoyl-cardiolipin synthase | 2 Phosphatidylglycerol (13-methyltetradecanoyl, iso-C15) <=> cardiolipin (13-methyl-tetradecanoyl, iso-C15) + Glycerol | cytosol | 2.7.8.- | Bacillus_velezensis_L_H15__.RAST.CDS.3555 or Bacillus_velezensis_L_H15__.RAST.CDS.3491 or Bacillus_velezensis_L_H15__.RAST.CDS.3559 | -
CLPNSI16: isohexadecanoyl-cardiolipin synthase | 2 Phosphatidylglycerol (14-methylpentadecanoyl, iso-C16) <=> cardiolipin (14-methyl-pentadecanoyl, iso-C16) + Glycerol | cytosol | 2.7.8.- | Bacillus_velezensis_L_H15__.RAST.CDS.3559 or Bacillus_velezensis_L_H15__.RAST.CDS.3491 or Bacillus_velezensis_L_H15__.RAST.CDS.3555 | -
CLPNSI17: isoheptadecanoyl-cardiolipin synthase | 2 Phosphatidylglycerol (15-methyl-hexadecanoyl, iso-C17) <=> cardiolipin (15-methyl-hexadecanoyl, iso-C17) + Glycerol | cytosol | 2.7.8.- | Bacillus_velezensis_L_H15__.RAST.CDS.3559 or Bacillus_velezensis_L_H15__.RAST.CDS.3555 or Bacillus_velezensis_L_H15__.RAST.CDS.3491 | -
GLYCDx: Glycerol dehydrogenase | Glycerol + NAD+ => glycerone + H+ + NADH | cytosol | 1.1.1.6 | Bacillus_velezensis_L_H15__.RAST.CDS.211 or Bacillus_velezensis_L_H15__.RAST.CDS.539 | -
GLYK: Glycerol Kinase | ATP + Glycerol => ADP + Glycerol 3-phosphate + H+ | cytosol | 2.7.1.30 | Bacillus_velezensis_L_H15__.RAST.CDS.882 | -
G3PAT120: glycerol-3-phosphate acyltransferase (C12:0) | Dodecanoyl-ACP (n-C12:0ACP) + Glycerol 3-phosphate => 1-acyl-sn-glycerol 3-phosphate(2-) + acyl carrier protein | cytosol | 2.3.1.15 | Bacillus_velezensis_L_H15__.RAST.CDS.1574 and Bacillus_velezensis_L_H15__.RAST.CDS.1855 | -
AGPAT120: 1-tetradecanoyl-sn-glycerol 3-phosphate O-acyltransferase (n-C12:0) | 1-acyl-sn-glycerol 3-phosphate(2-) + Dodecanoyl-ACP (n-C12:0ACP) => acyl carrier protein + 1,2-didodecanoyl-sn-glycerol 3-phosphate | cytosol | 2.3.1.51 | Bacillus_velezensis_L_H15__.RAST.CDS.905 | -
DASYN120: CDP-diacylglycerol synthetase (n-C12:0) | CTP + H+ + 1,2-didodecanoyl-sn-glycerol 3-phosphate => CDP-1,2-didodecanoylglycerol + Diphosphate | cytosol | 2.7.7.41 | Bacillus_velezensis_L_H15__.RAST.CDS.1640 | -
PGSA120: Phosphatidylglycerol synthase (n-C12:0) | CDP-1,2-didodecanoylglycerol + Glycerol 3-phosphate => CMP + H+ + Phosphatidylglycerophosphate (didodecanoyl, n-C12:0) | cytosol | 2.7.8.5 | Bacillus_velezensis_L_H15__.RAST.CDS.1678 | -
PSSA120: Phosphatidylserine syntase (n-C12:0) | CDP-1,2-didodecanoylglycerol + L-serine => CMP + H+ + phosphatidylserine (didodecanoyl, n-C12:0) | cytosol | 2.7.8.8 | Bacillus_velezensis_L_H15__.RAST.CDS.215 | -
PSD120: Phosphatidylserine decarboxylase (n-C12:0) | H+ + phosphatidylserine (didodecanoyl, n-C12:0) => CO2 + phosphatidylethanolamine (didodecanoyl, n-C12:0) | cytosol | 4.1.1.65 | Bacillus_velezensis_L_H15__.RAST.CDS.217 | -
LPLIPAL1A120: Lysophospholipase L1 (2-acylglycerophosphotidate, n-C12:0) | 1-acyl-sn-glycerol 3-phosphate(2-) + H2O => laurate + Glycerol 3-phosphate + H+ | cytosol | 3.1.1.5 | Bacillus_velezensis_L_H15__.RAST.CDS.2864 | -
G3PAT140: glycerol-3-phosphate acyltransferase (C14:0) | Glycerol 3-phosphate + Myristoyl-ACP (n-C14:0ACP) => 1-tetradecanoyl-sn-glycerol 3-phosphate + acyl carrier protein | cytosol | 2.3.1.15 | Bacillus_velezensis_L_H15__.RAST.CDS.1855 and Bacillus_velezensis_L_H15__.RAST.CDS.1574 | -
AGPAT140: 1-tetradecanoyl-sn-glycerol 3-phosphate O-acyltransferase (n-C14:0) | 1-tetradecanoyl-sn-glycerol 3-phosphate + Myristoyl-ACP (n-C14:0ACP) => acyl carrier protein + 1,2-ditetradecanoyl-sn-glycerol 3-phosphate | cytosol | 2.3.1.51 | Bacillus_velezensis_L_H15__.RAST.CDS.905 | -
LPLIPAL1A140: Lysophospholipase L1 (2-acylglycerophosphotidate, n-C14:0) | 1-tetradecanoyl-sn-glycerol 3-phosphate + H2O => Glycerol 3-phosphate + H+ + tetradecanoate (n-C14:0) | cytosol | 3.1.1.5 | Bacillus_velezensis_L_H15__.RAST.CDS.2864 | -
G3PAT141: glycerol-3-phosphate acyltransferase (C14:1) | Glycerol 3-phosphate + cis-tetradec-7-enoyl-[acyl-carrier protein] (n-C14:1) => 1-tetradec-7-enoyl-sn-glycerol 3-phosphate + acyl carrier protein | cytosol | 2.3.1.15 | Bacillus_velezensis_L_H15__.RAST.CDS.1574 and Bacillus_velezensis_L_H15__.RAST.CDS.1855 | -
AGPAT141: 1-tetradec-7-enoyl-sn-glycerol 3-phosphate O-acyltransferase (n-C14:1) | 1-tetradec-7-enoyl-sn-glycerol 3-phosphate + cis-tetradec-7-enoyl-[acyl-carrier protein] (n-C14:1) => acyl carrier protein + 1,2-ditetradec-7-enoyl-sn-glycerol 3-phosphate | cytosol | 2.3.1.51 | Bacillus_velezensis_L_H15__.RAST.CDS.905 | -
DASYN141: CDP-diacylglycerol synthetase (n-C14:1) | CTP + H+ + 1,2-ditetradec-7-enoyl-sn-glycerol 3-phosphate => CDP-1,2-ditetradec-7-enoylglycerol + Diphosphate | cytosol | 2.7.7.41 | Bacillus_velezensis_L_H15__.RAST.CDS.1640 | -
PGSA141: Phosphatidylglycerol synthase (n-C14:1) | CDP-1,2-ditetradec-7-enoylglycerol + Glycerol 3-phosphate => CMP + H+ + Phosphatidylglycerophosphate (ditetradec-7-enoyl, n-C14:1) | cytosol | 2.7.8.5 | Bacillus_velezensis_L_H15__.RAST.CDS.1678 | -
PSSA141: Phosphatidylserine syntase (n-C14:1) | CDP-1,2-ditetradec-7-enoylglycerol + L-serine => CMP + H+ + phosphatidylserine (ditetradec-7-enoyl, n-C14:1) | cytosol | 2.7.8.8 | Bacillus_velezensis_L_H15__.RAST.CDS.215 | -
PSD141: Phosphatidylserine decarboxylase (n-C14:1) | H+ + phosphatidylserine (ditetradec-7-enoyl, n-C14:1) => CO2 + phosphatidylethanolamine (ditetradec-7-enoyl, n-C14:1) | cytosol | 4.1.1.65 | Bacillus_velezensis_L_H15__.RAST.CDS.217 | -
LPLIPAL1A141: Lysophospholipase L1 (2-acylglycerophosphotidate, n-C14:1) | 1-tetradec-7-enoyl-sn-glycerol 3-phosphate + H2O => Glycerol 3-phosphate + H+ + tetradecenoate (n-C14:1) | cytosol | 3.1.1.5 | Bacillus_velezensis_L_H15__.RAST.CDS.2864 | -
G3PAT160: glycerol-3-phosphate acyltransferase (C16:0) | Glycerol 3-phosphate + Palmitoyl-ACP (n-C16:0ACP) => 1-hexadecanoyl-sn-glycerol 3-phosphate + acyl carrier protein | cytosol | 2.3.1.15 | Bacillus_velezensis_L_H15__.RAST.CDS.1574 and Bacillus_velezensis_L_H15__.RAST.CDS.1855 | -
ACOAAGPAT160: palmitoyl-1-acylglycerol-3-phosphate O-acyltransferase | 1-hexadecanoyl-sn-glycerol 3-phosphate + Palmitoyl-CoA (n-C16:0CoA) => CoA + 1,2-dihexadecanoyl-sn-glycerol 3-phosphate | cytosol | 2.3.1.51 | Bacillus_velezensis_L_H15__.RAST.CDS.905 | -
DASYN160: CDP-diacylglycerol synthetase (n-C16:0) | CTP + H+ + 1,2-dihexadecanoyl-sn-glycerol 3-phosphate => CDP-1,2-dihexadecanoylglycerol + Diphosphate | cytosol | 2.7.7.41 | Bacillus_velezensis_L_H15__.RAST.CDS.1640 | -
PGSA160: Phosphatidylglycerol synthase (n-C16:0) | CDP-1,2-dihexadecanoylglycerol + Glycerol 3-phosphate => CMP + H+ + Phosphatidylglycerophosphate (dihexadecanoyl, n-C16:0) | cytosol | 2.7.8.5 | Bacillus_velezensis_L_H15__.RAST.CDS.1678 | -
PSSA160: Phosphatidylserine syntase (n-C16:0) | CDP-1,2-dihexadecanoylglycerol + L-serine => CMP + H+ + phosphatidylserine (dihexadecanoyl, n-C16:0) | cytosol | 2.7.8.8 | Bacillus_velezensis_L_H15__.RAST.CDS.215 | -
PSD160: Phosphatidylserine decarboxylase (n-C16:0) | H+ + phosphatidylserine (dihexadecanoyl, n-C16:0) => CO2 + phosphatidylethanolamine (dihexadecanoyl, n-C16:0) | cytosol | 4.1.1.65 | Bacillus_velezensis_L_H15__.RAST.CDS.217 | -
AGPAT160: 1-hexadecanoyl-sn-glycerol 3-phosphate O-acyltransferase (n-C16:0) | 1-hexadecanoyl-sn-glycerol 3-phosphate + Palmitoyl-ACP (n-C16:0ACP) => acyl carrier protein + 1,2-dihexadecanoyl-sn-glycerol 3-phosphate | cytosol | 2.3.1.51 | Bacillus_velezensis_L_H15__.RAST.CDS.905 | -
LPLIPAL1A160: Lysophospholipase L1 (2-acylglycerophosphotidate, n-C16:0) | 1-hexadecanoyl-sn-glycerol 3-phosphate + H2O => Glycerol 3-phosphate + H+ + Hexadecanoate (n-C16:0) | cytosol | 3.1.1.5 | Bacillus_velezensis_L_H15__.RAST.CDS.2864 | -
G3PAT161: glycerol-3-phosphate acyltransferase (C16:1) | Glycerol 3-phosphate + cis-hexadec-9-enoyl-[acyl-carrier protein] (n-C16:1) => 1-hexadec-9-enoyl-sn-glycerol 3-phosphate + acyl carrier protein | cytosol | 2.3.1.15 | Bacillus_velezensis_L_H15__.RAST.CDS.1855 and Bacillus_velezensis_L_H15__.RAST.CDS.1574 | -
AGPAT161: 1-hexadec-7-enoyl-sn-glycerol 3-phosphate O-acyltransferase (n-C16:1) | 1-hexadec-9-enoyl-sn-glycerol 3-phosphate + cis-hexadec-9-enoyl-[acyl-carrier protein] (n-C16:1) => acyl carrier protein + 1,2-dihexadec-9-enoyl-sn-glycerol 3-phosphate | cytosol | 2.3.1.51 | Bacillus_velezensis_L_H15__.RAST.CDS.905 | -
DASYN161: CDP-diacylglycerol synthetase (n-C16:1) | CTP + H+ + 1,2-dihexadec-9-enoyl-sn-glycerol 3-phosphate => CDP-1,2-dihexadec-9-enoylglycerol + Diphosphate | cytosol | 2.7.7.41 | Bacillus_velezensis_L_H15__.RAST.CDS.1640 | -
PGSA161: Phosphatidylglycerol synthase (n-C16:1) | CDP-1,2-dihexadec-9-enoylglycerol + Glycerol 3-phosphate => CMP + H+ + Phosphatidylglycerophosphate (dihexadec-9-enoyl, n-C16:1) | cytosol | 2.7.8.5 | Bacillus_velezensis_L_H15__.RAST.CDS.1678 | -
PSSA161: Phosphatidylserine syntase (n-C16:1) | CDP-1,2-dihexadec-9-enoylglycerol + L-serine => CMP + H+ + phosphatidylserine (dihexadec-9-enoyl, n-C16:1) | cytosol | 2.7.8.8 | Bacillus_velezensis_L_H15__.RAST.CDS.215 | -
PSD161: Phosphatidylserine decarboxylase (n-C16:1) | H+ + phosphatidylserine (dihexadec-9-enoyl, n-C16:1) => CO2 + phosphatidylethanolamine (dihexadec-9enoyl, n-C16:1) | cytosol | 4.1.1.65 | Bacillus_velezensis_L_H15__.RAST.CDS.217 | -
LPLIPAL1A161: Lysophospholipase L1 (2-acylglycerophosphotidate, n-C16:1) | 1-hexadec-9-enoyl-sn-glycerol 3-phosphate + H2O => Glycerol 3-phosphate + H+ + Hexadecenoate (n-C16:1) | cytosol | 3.1.1.5 | Bacillus_velezensis_L_H15__.RAST.CDS.2864 | -
G3PAT180: glycerol-3-phosphate acyltransferase (C18:0) | Glycerol 3-phosphate + Octadecanoyl-ACP (n-C18:0ACP) => 1-octadecanoyl-sn-glycerol 3-phosphate + acyl carrier protein | cytosol | 2.3.1.15 | Bacillus_velezensis_L_H15__.RAST.CDS.1574 and Bacillus_velezensis_L_H15__.RAST.CDS.1855 | -
AGPAT180: 1-octadecanoyl-sn-glycerol 3-phosphate O-acyltransferase (n-C18:0) | 1-octadecanoyl-sn-glycerol 3-phosphate + Octadecanoyl-ACP (n-C18:0ACP) => acyl carrier protein + 1,2-dioctadecanoyl-sn-glycerol 3-phosphate | cytosol | 2.3.1.51 | Bacillus_velezensis_L_H15__.RAST.CDS.905 | -
LPLIPAL1A180: Lysophospholipase L1 (2-acylglycerophosphotidate, n-C18:0) | 1-octadecanoyl-sn-glycerol 3-phosphate + H2O => Glycerol 3-phosphate + H+ + octadecanoate (n-C18:0) | cytosol | 3.1.1.5 | Bacillus_velezensis_L_H15__.RAST.CDS.2864 | -
G3PAT181: glycerol-3-phosphate acyltransferase (C18:1) | Glycerol 3-phosphate + cis-octadec-11-enoyl-[acyl-carrier protein] (n-C18:1) => 1-octadec-11-enoyl-sn-glycerol 3-phosphate + acyl carrier protein | cytosol | 2.3.1.15 | Bacillus_velezensis_L_H15__.RAST.CDS.1574 and Bacillus_velezensis_L_H15__.RAST.CDS.1855 | -
AGPAT181: 1-octadec-7-enoyl-sn-glycerol 3-phosphate O-acyltransferase (n-C18:1) | 1-octadec-11-enoyl-sn-glycerol 3-phosphate + cis-octadec-11-enoyl-[acyl-carrier protein] (n-C18:1) => acyl carrier protein + 1,2-dioctadec-11-enoyl-sn-glycerol 3-phosphate | cytosol | 2.3.1.51 | Bacillus_velezensis_L_H15__.RAST.CDS.905 | -
DASYN181: CDP-diacylglycerol synthetase (n-C18:1) | CTP + H+ + 1,2-dioctadec-11-enoyl-sn-glycerol 3-phosphate => CDP-1,2-dioctadec-11-enoylglycerol + Diphosphate | cytosol | 2.7.7.41 | Bacillus_velezensis_L_H15__.RAST.CDS.1640 | -
PGSA181: Phosphatidylglycerol synthase (n-C18:1) | CDP-1,2-dioctadec-11-enoylglycerol + Glycerol 3-phosphate => CMP + H+ + Phosphatidylglycerophosphate (dioctadec-11-enoyl, n-C18:1) | cytosol | 2.7.8.5 | Bacillus_velezensis_L_H15__.RAST.CDS.1678 | -
PSSA181: Phosphatidylserine syntase (n-C18:1) | CDP-1,2-dioctadec-11-enoylglycerol + L-serine => CMP + H+ + phosphatidylserine (dioctadec-11-enoyl, n-C18:1) | cytosol | 2.7.8.8 | Bacillus_velezensis_L_H15__.RAST.CDS.215 | -
PSD181: Phosphatidylserine decarboxylase (n-C18:1) | H+ + phosphatidylserine (dioctadec-11-enoyl, n-C18:1) => CO2 + phosphatidylethanolamine (dioctadec-11-enoyl, n-C18:1) | cytosol | 4.1.1.65 | Bacillus_velezensis_L_H15__.RAST.CDS.217 | -
LPLIPAL1A181: Lysophospholipase L1 (2-acylglycerophosphotidate, n-C18:1) | 1-octadec-11-enoyl-sn-glycerol 3-phosphate + H2O => Glycerol 3-phosphate + H+ + octadecenoate (n-C18:1) | cytosol | 3.1.1.5 | Bacillus_velezensis_L_H15__.RAST.CDS.2864 | -
G3PATAI15: anteisopentadecanoyl-glycerol-3-phosphate O-acyltransferase | fa4coa,Anteiso-C15:0 CoA Anteisopentadecanoyl-CoA + Glycerol 3-phosphate + H+ => 1-anteisopentadecanoyl-sn-glycerol 3-phosphate (12-methyl-tetradecanoyl, anteiso-C15) + CoA | cytosol | 2.3.1.15 | Bacillus_velezensis_L_H15__.RAST.CDS.1574 and Bacillus_velezensis_L_H15__.RAST.CDS.1855 | -
ACOAAGPATAI15: anteisopentadecanoyl-1-acylglycerol-3-phosphate O-acyltransferase | 1-anteisopentadecanoyl-sn-glycerol 3-phosphate (12-methyl-tetradecanoyl, anteiso-C15) + fa4coa,Anteiso-C15:0 CoA Anteisopentadecanoyl-CoA => CoA + H+ + 1,2-dianteisopentadecanoyl-sn-glycerol 3-phosphate (12-methyl-tetradecanoyl, anteiso-C15) | cytosol | 2.3.1.51 | Bacillus_velezensis_L_H15__.RAST.CDS.905 | -
DASYNAI15: anteisopentadecanoyl-phosphatidate cytidylyltransferase | CTP + H+ + 1,2-dianteisopentadecanoyl-sn-glycerol 3-phosphate (12-methyl-tetradecanoyl, anteiso-C15) => CDP-1,2-dianteisopentadecanoylglycerol (12-methyl-tetradecanoyl, anteiso-C15) + Diphosphate | cytosol | 2.7.7.41 | Bacillus_velezensis_L_H15__.RAST.CDS.1640 | -
PGSAAI15: anteisopentadecanoyl-CDPdiacylglycerolsn-glycerol-3-phosphate 3-phosphatidyltransferase | CDP-1,2-dianteisopentadecanoylglycerol (12-methyl-tetradecanoyl, anteiso-C15) + Glycerol 3-phosphate => CMP + H+ + Phosphatidylglycerophosphate (12-methyl-tetradecanoyl, anteiso-C15) | cytosol | 2.7.8.5 | Bacillus_velezensis_L_H15__.RAST.CDS.1678 | -
PSSAAI15: anteisopentadecanoyl-CDPdiacylglycerol-serine O-phosphatidyltransferase | CDP-1,2-dianteisopentadecanoylglycerol (12-methyl-tetradecanoyl, anteiso-C15) + L-serine => CMP + H+ + Phosphatidylserine (12-methyl-tetradecanoyl, anteiso-C15) | cytosol | 2.7.8.8 | Bacillus_velezensis_L_H15__.RAST.CDS.215 | -
PSDAI15: anteisopentadecanoyl-phosphatidylserine decarboxylase | H+ + Phosphatidylserine (12-methyl-tetradecanoyl, anteiso-C15) => CO2 + Phosphatidylethanolamine (12-methyl-tetradecanoyl, anteiso-C15) | cytosol | 4.1.1.65 | Bacillus_velezensis_L_H15__.RAST.CDS.217 | -
G3PATAI17: anteisoheptadecanoyl-glycerol-3-phosphate O-acyltransferase | fa12coa,Anteiso-C17:0 CoA Anteisoheptadecanoyl-CoA + Glycerol 3-phosphate => 1-anteisoheptadecanoyl-sn-glycerol 3-phosphate (14-methyl-hexadecanoyl, anteiso-C17) + CoA | cytosol | 2.3.1.15 | Bacillus_velezensis_L_H15__.RAST.CDS.1574 and Bacillus_velezensis_L_H15__.RAST.CDS.1855 | -